D-ribose degradation in Cannabis sativa

Class: Carbohydrate metabolism. Proteins placed by automatic annotation (unreviewed entries).

Sub-pathway: D-ribose 5-phosphate from beta-D-ribopyranose
Step 2 of 2: ribokinase (EC 2.7.1.15). Genes: G4B88_019615 (A0A7J6GVN9), evm.TU.02.2506 (A0A803NXU4)
  D-ribose + ATP = D-ribose 5-phosphate + ADP + H(+) [RHEA:13697]
